Tricarboxylic acid cycle in Chryseobacterium soldanellicola

Class: Carbohydrate metabolism. Proteins placed by automatic annotation (unreviewed entries).

Sub-pathway: (S)-malate from fumarate
Step 1 of 1: fumarate hydratase (EC 4.2.1.2). Genes: fumC (SAMN05421664_1780, A0A1H1B9Y1)
  (S)-malate = fumarate + H2O [RHEA:12460]

Sub-pathway: oxaloacetate from (S)-malate (quinone route)
Step 1 of 1: malate dehydrogenase (quinone) (EC 1.1.5.4). Genes: mqo (SAMN05421664_0805, A0A1H0YLP5)
  (S)-malate + a quinone = a quinol + oxaloacetate [RHEA:46012]

Sub-pathway: isocitrate from oxaloacetate
Step 1 of 2: citrate synthase (unknown stereospecificity) (EC 2.3.3.16); citrate (Si)-synthase (EC 2.3.3.1). Genes: SAMN05421664_1171 (A0A1H1A121)
  oxaloacetate + acetyl-CoA + H2O = citrate + CoA + H(+) [RHEA:16845]
Step 2 of 2: aconitate hydratase (EC 4.2.1.3). Genes: SAMN05421664_1871 (A0A1H1BHK4)
  citrate = D-threo-isocitrate [RHEA:10336]

Sub-pathway: succinate from succinyl-CoA (ligase route)
Step 1 of 1: succinate--CoA ligase (ADP-forming) (EC 6.2.1.5); succinate--CoA ligase (GDP-forming) (EC 6.2.1.4). Genes: sucD (SAMN05421664_2352, A0A1H1D8N2), sucC (SAMN05421664_2592, A0A1H1DQM6)
  succinate + ATP + CoA = succinyl-CoA + ADP + phosphate [RHEA:17661]
  GTP + succinate + CoA = succinyl-CoA + GDP + phosphate [RHEA:22120]
